Cytoskeleton organisation > microtubular network
Arabidopsis thaliana, MapMan bin assignment (PLAZA 5.0)

Identifier: 20.1
Parent bin: Cytoskeleton organisation
Child terms with annotated genes: Cytoskeleton organisation > microtubular network > alpha-beta-Tubulin heterodimer (15); Cytoskeleton organisation > microtubular network > microtubule Tubulin heterodimer formation (24); Cytoskeleton organisation > microtubular network > Kinesin microtubule-based motor protein activities (61); Cytoskeleton organisation > microtubular network > microtubule dynamics (32)

Cytoskeleton organisation > microtubular network > alpha-beta-Tubulin heterodimer (15):
- TUA1 (alpha-1 tubulin)
- TUA2 (tubulin alpha-2 chain)
- TUA3 (tubulin alpha-3)
- TUA4 (tubulin alpha-4 chain)
- TUA5 (tubulin alpha-5)
- TUA6 (Tubulin/FtsZ family protein)
- TUB1 (tubulin beta-1 chain)
- TUB2 (tubulin beta chain 2)
- TUB3 (tubulin beta chain 3)
- TUB4 (tubulin beta chain 4)
- TUB5 (tubulin beta-5 chain)
- TUB6 (beta-6 tubulin)
- TUB7 (tubulin beta-7 chain)
- TUB8 (tubulin beta 8)
- TUB9 (tubulin beta-9 chain)

Cytoskeleton organisation > microtubular network > microtubule Tubulin heterodimer formation (24):
AT1G20570, AT3G43610, AT5G17410, AUG1, AUG2, AUG3, AUG4, AUG5, AUG6, AUG7, EDE1, emb1427, GCP2, GCP4, GIP1, GIP2, NEDD1, PLP3a, PLP3b, QWRF4, QWRF6, QWRF8, SPC98, TUBG1

Cytoskeleton organisation > microtubular network > Kinesin microtubule-based motor protein activities (61):
- AT2G21300 (ATP binding microtubule motor family protein)
- AT2G21380 (Kinesin motor family protein)
- AT1G18410 (P-loop containing nucleoside triphosphate hydrolases superfamily protein)
- ZCF125 (P-loop containing nucleoside triphosphate hydrolases superfamily protein)
- AT4G39050 (Kinesin motor family protein)
- ATK3 (kinesin 3)
- ATK2 (kinesin 2)
- AT4G38950 (ATP binding microtubule motor family protein)
- KAC2 (kinesin like protein for actin based chloroplast movement 2)
- KICP-02 (ATP binding microtubule motor family protein)
- AT4G24170 (ATP binding microtubule motor family protein)
- AT5G66310 (ATP binding microtubule motor family protein)
- AT5G27950 (P-loop containing nucleoside triphosphate hydrolases superfamily protein)
- AT3G44050 (P-loop containing nucleoside triphosphate hydrolases superfamily protein)
- HIK (ATP binding microtubule motor family protein)
- FRA1 (P-loop containing nucleoside triphosphate hydrolases superfamily protein)
- ARK3 (armadillo repeat kinesin 3)
- AT3G10180 (P-loop containing nucleoside triphosphate hydrolases superfamily protein)
- KAC1 (kinesin like protein for actin based chloroplast movement 1)
- ZWI (kinesin-like calmodulin-binding protein (ZWICHEL))
- AT1G18550 (ATP binding microtubule motor family protein)
- ATK1 (kinesin 1)
- AT1G21730 (P-loop containing nucleoside triphosphate hydrolases superfamily protein)
- AT5G60930 (P-loop containing nucleoside triphosphate hydrolases superfamily protein)
- AT1G55550 (P-loop containing nucleoside triphosphate hydrolases superfamily protein)
- AT1G09170 (P-loop nucleoside triphosphate hydrolases superfamily protein with CH (Calponin Homology) domain-containing protein)
- AT3G10310 (P-loop nucleoside triphosphate hydrolases superfamily protein with CH (Calponin Homology) domain-containing protein)
- AT3G51150 (ATP binding microtubule motor family protein)
- AT5G06670 (P-loop containing nucleoside triphosphate hydrolases superfamily protein)
- AT2G36200 (P-loop containing nucleoside triphosphate hydrolases superfamily protein)
- AT5G41310 (P-loop nucleoside triphosphate hydrolases superfamily protein with CH (Calponin Homology) domain-containing protein)
- AT1G63640 (P-loop nucleoside triphosphate hydrolases superfamily protein with CH (Calponin Homology) domain-containing protein)
- POK2 (phragmoplast orienting kinesin 2)
- AT3G20150 (Kinesin motor family protein)
- AT5G27550 (P-loop containing nucleoside triphosphate hydrolases superfamily protein)
- AT5G02370 (ATP binding microtubule motor family protein)
- AT1G20060 (ATP binding microtubule motor family protein)
- AT2G47500 (P-loop nucleoside triphosphate hydrolases superfamily protein with CH (Calponin Homology) domain-containing protein)
- POK1 (phragmoplast orienting kinesin 1)
- AT3G49650 (P-loop containing nucleoside triphosphate hydrolases superfamily protein)
- KINESIN-13A (P-loop containing nucleoside triphosphate hydrolases superfamily protein)
- AT3G45850 (P-loop containing nucleoside triphosphate hydrolases superfamily protein)
- PAKRP1 (phragmoplast-associated kinesin-related protein 1)
- TES (ATP binding microtubule motor family protein)
- AT2G28620 (P-loop containing nucleoside triphosphate hydrolases superfamily protein)
- AT3G16060 (ATP binding microtubule motor family protein)
- AT1G72250 (Di-glucose binding protein with Kinesin motor domain-containing protein)
- AT1G73860 (P-loop containing nucleoside triphosphate hydrolases superfamily protein)
- AT3G12020 (P-loop containing nucleoside triphosphate hydrolases superfamily protein)
- KP1 (kinesin-like protein 1)
- KINESIN-12B (phragmoplast-associated kinesin-related protein)
- AT2G22610 (Di-glucose binding protein with Kinesin motor domain-containing protein)
- MRH2 (Armadillo/beta-catenin repeat family protein / kinesin motor family protein)
- ARK2 (armadillo repeat kinesin 2)
- ATK4 (kinesin 4)
- AT4G14330 (P-loop containing nucleoside triphosphate hydrolases superfamily protein)
- AT2G37420 (ATP binding microtubule motor family protein)
- AT3G63480 (ATP binding microtubule motor family protein)
- AT5G23910 (ATP binding microtubule motor family protein)
- ATK5 (kinesin 5)
- AT5G42490 (ATP binding microtubule motor family protein)

Cytoskeleton organisation > microtubular network > microtubule dynamics (32):
- SP1L3 (SPIRAL1-like3)
- AT1G70950 (TPX2 (targeting protein for Xklp2) protein family)
- AT2G37070 (TRIO/F-actin-binding protein)
- WDL1 (WVD2-like 1)
- AT1G70340 (dicer-like protein (DUF936))
- AT4G18570 (Tetratricopeptide repeat (TPR)-like superfamily protein)
- SPR1 (spiral1)
- SP1L2 (SPIRAL1-like2)
- SP1L1 (SPIRAL1-like1)
- AT1G77580 (filament-like protein (DUF869))
- SP1L4 (SPIRAL1-like4)
- AT3G53320 (mediator of RNA polymerase II transcription subunit-like protein)
- AT1G08760 (GPI-anchored adhesin-like protein, putative (DUF936))
- EB1C (end binding protein 1C)
- AT3G19610 (hypothetical protein (DUF936))
- AT4G13370 (serine/arginine repetitive matrix protein, putative (DUF936))
- AT3G05270 (filament-like protein (DUF869))
- AT2G31920 (elongation factor 1-delta, putative (DUF936))
- AT2G25480 (TPX2 (targeting protein for Xklp2) protein family)
- EB1B (end binding protein 1B)
- TOR1 (ARM repeat superfamily protein)
- EB1a (microtubule end binding protein EB1A)
- AT3G23090 (TPX2 (targeting protein for Xklp2) protein family)
- AT1G50890 (ARM repeat superfamily protein)
- WVD2 (TPX2 (targeting protein for Xklp2) protein family)
- AT3G14170 (hypothetical protein (DUF936))
- SP1L5 (SPIRAL1-like5)
- AT1G21810 (filament-like protein (DUF869))
- AT4G32330 (TPX2 (targeting protein for Xklp2) protein family)
- AT1G23790 (dicer-like protein (DUF936))
- AT2G35880 (TPX2 (targeting protein for Xklp2) protein family)
- AT1G54460 (TPX2 (targeting protein for Xklp2) protein family)
